A KEGG organism pathway
Organism: Silicimonas algicola (Prokaryotes > Bacteria > Alphaproteobacteria > Silicimonas)
Derived from the reference map by orthology, which does not show that the pathway is active here.

## Reaction sequence 1
1) D-Fructose 6-phosphate + D-Glyceraldehyde 3-phosphate <=> D-Erythrose 4-phosphate + D-Xylulose 5-phosphate (R01067, EC 2.2.1.1). Catalysed by transketolase: tkt (EF888_03780).
2) D-Erythrose 4-phosphate + D-Fructose 6-phosphate <=> Sedoheptulose 7-phosphate + D-Glyceraldehyde 3-phosphate. Sedoheptulose 7-phosphate + D-Glyceraldehyde 3-phosphate <=> D-Erythrose 4-phosphate + D-Fructose 6-phosphate (R08575, EC 2.2.1.2). Catalysed by transaldolase: fsa (EF888_04065).
3) Sedoheptulose 7-phosphate + D-Glyceraldehyde 3-phosphate <=> D-Ribose 5-phosphate + D-Xylulose 5-phosphate (R01641, EC 2.2.1.1). Catalysed by transketolase: tkt.
4) D-Xylulose 5-phosphate <=> D-Ribulose 5-phosphate. D-Ribulose 5-phosphate <=> D-Xylulose 5-phosphate (R01529, EC 5.1.3.1). Catalysed by ribulose-phosphate 3-epimerase: EF888_16695.
5) D-Ribulose 5-phosphate <=> D-Ribose 5-phosphate. D-Ribose 5-phosphate <=> D-Ribulose 5-phosphate (R01056, EC 5.3.1.6). Catalysed by ribose 5-phosphate isomerase A: rpiA (EF888_06485); ribose 5-phosphate isomerase B: rpiB (EF888_05450).

## Reaction sequence 2 (genes listed for only part of it)
1) beta-D-Glucose 6-phosphate => D-Glucono-1,5-lactone 6-phosphate. beta-D-Glucose 6-phosphate + NADP+ <=> D-Glucono-1,5-lactone 6-phosphate + NADPH + H+ (R02736, EC 1.1.1.363, 1.1.1.49). Catalysed by glucose-6-phosphate 1-dehydrogenase: zwf (EF888_11920). Alternatively: beta-D-Glucose 6-phosphate + NAD+ <=> D-Glucono-1,5-lactone 6-phosphate + NADH + H+ (R10907, EC 1.1.1.363). Catalysed by glucose-6-phosphate 1-dehydrogenase: zwf.
2) D-Glucono-1,5-lactone 6-phosphate => 6-Phospho-D-gluconate. Reaction R02035. No gene is listed for this step.
3) 6-Phospho-D-gluconate => D-Ribulose 5-phosphate. 6-Phospho-D-gluconate + NADP+ <=> D-Ribulose 5-phosphate + CO2 + NADPH + H+ (R01528, EC 1.1.1.44). Catalysed by 6-phosphogluconate dehydrogenase: gndA (EF888_17530). Alternatively: 6-Phospho-D-gluconate + NAD+ <=> D-Ribulose 5-phosphate + CO2 + NADH + H+ (R10221, EC 1.1.1.343). Catalysed by 6-phosphogluconate dehydrogenase: gndA.
4) D-Ribulose 5-phosphate <=> D-Xylulose 5-phosphate. Reaction R01529 (EF888_16695), as in step 4 of reaction sequence 1.
5) From the product of step 3: D-Ribulose 5-phosphate <=> D-Ribose 5-phosphate. Reaction R01056 (rpiA, rpiB), as in step 5 of reaction sequence 1.
6) D-Ribose 5-phosphate + D-Xylulose 5-phosphate <=> Sedoheptulose 7-phosphate + D-Glyceraldehyde 3-phosphate. Reaction R01641 (tkt), as in step 3 of reaction sequence 1.
7) Sedoheptulose 7-phosphate + D-Glyceraldehyde 3-phosphate <=> D-Erythrose 4-phosphate + D-Fructose 6-phosphate. Reaction R08575 (fsa), as in step 2 of reaction sequence 1.
8) D-Erythrose 4-phosphate + D-Xylulose 5-phosphate <=> D-Fructose 6-phosphate + D-Glyceraldehyde 3-phosphate. Reaction R01067 (tkt), as in step 1 of reaction sequence 1.
9) D-Fructose 6-phosphate <=> alpha-D-Glucose 6-phosphate. alpha-D-Glucose 6-phosphate <=> D-Fructose 6-phosphate (R13199, EC 5.3.1.9). Catalysed by glucose-6-phosphate isomerase: EF888_11915.
10) alpha-D-Glucose 6-phosphate <=> beta-D-Glucose 6-phosphate (R02739, EC 5.3.1.9). Catalysed by glucose-6-phosphate isomerase: EF888_11915.

## Reaction sequence 3 (genes listed for only part of it)
1) beta-D-Glucose 6-phosphate => D-Glucono-1,5-lactone 6-phosphate. Reaction R02736 (zwf), as in step 1 of reaction sequence 2.
2) D-Glucono-1,5-lactone 6-phosphate => 6-Phospho-D-gluconate. Reaction R02035. No gene is listed for this step.
3) 6-Phospho-D-gluconate => 2-Dehydro-3-deoxy-6-phospho-D-gluconate. 6-Phospho-D-gluconate <=> 2-Dehydro-3-deoxy-6-phospho-D-gluconate + H2O (R02036, EC 4.2.1.12). Catalysed by phosphogluconate dehydratase: EF888_12455.
4) 2-Dehydro-3-deoxy-6-phospho-D-gluconate <=> D-Glyceraldehyde 3-phosphate + Pyruvate (R05605, EC 4.1.2.14). Catalysed by 2-dehydro-3-deoxyphosphogluconate aldolase / (4S)-4-hydroxy-2-oxoglutarate aldolase: eda (EF888_12460).

## Further reactions
  D-Fructose 6-phosphate => D-Fructose 1,6-bisphosphate. ATP + D-Fructose 6-phosphate <=> ADP + D-Fructose 1,6-bisphosphate (R00756, EC 2.7.1.11). Catalysed by 6-phosphofructokinase 2: EF888_18265.
  D-Fructose 1,6-bisphosphate <=> D-Glyceraldehyde 3-phosphate. D-Fructose 1,6-bisphosphate <=> Glycerone phosphate + D-Glyceraldehyde 3-phosphate (R01068, EC 4.1.2.13). Catalysed by fructose-bisphosphate aldolase, class I: EF888_13185.
  D-Ribose 5-phosphate <=> 5-Phospho-alpha-D-ribose 1-diphosphate. ATP + D-Ribose 5-phosphate <=> AMP + 5-Phospho-alpha-D-ribose 1-diphosphate (R01049, EC 2.7.6.1). Catalysed by ribose-phosphate pyrophosphokinase: EF888_12135.
  2-Dehydro-3-deoxy-D-gluconate => 2-Dehydro-3-deoxy-6-phospho-D-gluconate. ATP + 2-Dehydro-3-deoxy-D-gluconate <=> ADP + 2-Dehydro-3-deoxy-6-phospho-D-gluconate (R01541, EC 2.7.1.45). Catalysed by 2-dehydro-3-deoxygluconokinase: EF888_00130, EF888_07680.
  D-Fructose 1,6-bisphosphate => D-Fructose 6-phosphate. D-Fructose 1,6-bisphosphate + H2O <=> D-Fructose 6-phosphate + Orthophosphate (R00762, EC 3.1.3.11). Catalysed by fructose-1,6-bisphosphatase II / sedoheptulose-1,7-bisphosphatase: glpX (EF888_06945).
  alpha-D-Glucose 6-phosphate <=> beta-D-Fructose 6-phosphate (R02740, EC 5.3.1.9). Catalysed by glucose-6-phosphate isomerase: EF888_11915.
  D-Gluconic acid => 2-Keto-D-gluconic acid. D-Gluconic acid + FAD <=> 2-Keto-D-gluconic acid + FADH2 (R01741, EC 1.1.99.3). Catalysed by gluconate 2-dehydrogenase alpha chain: EF888_12995.
  D-Glycerate => 2-Phospho-D-glycerate. D-Glycerate + ATP <=> 2-Phospho-D-glycerate + ADP (R08572, EC 2.7.1.165). Catalysed by glycerate 2-kinase: EF888_21385.
  D-Glucono-1,5-lactone => D-Gluconic acid. D-Glucono-1,5-lactone + H2O <=> D-Gluconic acid (R01519, EC 3.1.1.17). Catalysed by gluconolactonase: EF888_16040.
  D-Ribose <=> D-Ribose 5-phosphate. ATP + D-Ribose <=> ADP + D-Ribose 5-phosphate (R01051, EC 2.7.1.15). Catalysed by ribokinase: rbsK (EF888_08790).
  alpha-D-Ribose 1-phosphate <=> D-Ribose 5-phosphate (R01057, EC 5.4.2.2, 5.4.2.7). Catalysed by phosphoglucomutase: EF888_01945; phosphopentomutase: EF888_17455.
  beta-D-Glucose <=> D-Glucono-1,5-lactone. beta-D-Glucose + NAD+ <=> D-Glucono-1,5-lactone + NADH + H+ (R01520, EC 1.1.1.47). Catalysed by glucose 1-dehydrogenase: EF888_11605.
  beta-D-Glucose <=> D-Glucono-1,5-lactone. beta-D-Glucose + NADP+ <=> D-Glucono-1,5-lactone + NADPH + H+ (R01521, EC 1.1.1.47). Catalysed by glucose 1-dehydrogenase: EF888_11605.
  2-Deoxy-D-ribose 1-phosphate <=> 2-Deoxy-D-ribose 5-phosphate (R02749, EC 5.4.2.7). Catalysed by phosphopentomutase: EF888_17455.
  2-Deoxy-D-ribose 5-phosphate <=> D-Glyceraldehyde 3-phosphate. 2-Deoxy-D-ribose 5-phosphate <=> D-Glyceraldehyde 3-phosphate + Acetaldehyde (R01066, EC 4.1.2.4). Catalysed by deoxyribose-phosphate aldolase: deoC (EF888_00080).
  Deoxyribose <=> 2-Deoxy-D-ribose 5-phosphate. 2-Deoxy-D-ribose 5-phosphate + ADP <=> Deoxyribose + ATP (R02750, EC 2.7.1.15). Catalysed by ribokinase: rbsK.
  D-Glucose => D-Glucono-1,5-lactone. D-Glucose + Ubiquinone <=> D-Glucono-1,5-lactone + Ubiquinol (R06620, EC 1.1.5.2). Catalysed by quinoprotein glucose dehydrogenase: EF888_15630.

Name of this pathway: Pentose phosphate pathway - Silicimonas algicola
KEGG pathway salo00030
Class: Metabolism > Carbohydrate metabolism

## Modules complete in this genome
  PRPP biosynthesis, ribose-5P => PRPP (M00005)
  Pentose phosphate pathway, non-oxidative phase, fructose-6P => ribose-5P (M00007)
